A KEGG organism pathway
Organism: Torulaspora globosa (Eukaryotes > Fungi > Ascomycetes > Saccharomycetes)
Derived from the reference map by orthology, which does not show that the pathway is active here.

## Genes
  HG536_0F01560: uncharacterized protein [K03657; EC 5.6.2.4]
  HG536_0E02510: uncharacterized protein [K03868; EC 2.3.2.32]
  HG536_0A06070: uncharacterized protein [K10838]
  HG536_0B04640: uncharacterized protein [K10839]
  HG536_0C03290: uncharacterized protein [K10570]
  HG536_0G03700: uncharacterized protein [K10841]
  HG536_0B04910: uncharacterized protein [K03006; EC 2.7.7.6]
  HG536_0A05150: uncharacterized protein [K03010; EC 2.7.7.6]
  HG536_0C04420: uncharacterized protein [K03011]
  HG536_0F00930: uncharacterized protein [K03012]
  HG536_0G02160: uncharacterized protein [K03013]
  HG536_0F00310: uncharacterized protein [K03014]
  HG536_0A05130: uncharacterized protein [K03015]
  HG536_0A07470: uncharacterized protein [K03016]
  HG536_0E05300: uncharacterized protein [K03017]
  HG536_0A07280: uncharacterized protein [K03007]
  HG536_0G04290: uncharacterized protein [K03009]
  HG536_0H04490: uncharacterized protein [K03008]
  HG536_0A02600: uncharacterized protein [K02202; EC 2.7.11.22, 2.7.11.23]
  HG536_0A06010: uncharacterized protein [K10842]
  HG536_0B04300: uncharacterized protein [K06634]
  HG536_0H02290: uncharacterized protein [K10843; EC 5.6.2.4]
  HG536_0H03000: uncharacterized protein [K10844; EC 5.6.2.3]
  HG536_0H03250: uncharacterized protein [K10845]
  HG536_0E03030: uncharacterized protein [K03141]
  HG536_0E04100: uncharacterized protein [K03142]
  HG536_0B02340: uncharacterized protein [K03143]
  HG536_0A07210: uncharacterized protein [K03144]
  HG536_0A00730: uncharacterized protein [K10846]
  HG536_0A08670: uncharacterized protein [K10847]
  HG536_0D04330: uncharacterized protein [K07466]
  HG536_0E02460: uncharacterized protein [K10739]
  HG536_0H01670: uncharacterized protein [K10848; EC 3.1.-.-]
  HG536_0H00440: uncharacterized protein [K10849]
  HG536_0A02800: uncharacterized protein [K02327; EC 2.7.7.7]
  HG536_0E04640: uncharacterized protein [K02328]
  HG536_0G03800: uncharacterized protein [K03504]
  HG536_0B01120: uncharacterized protein [K02324; EC 2.7.7.7]
  HG536_0F00430: uncharacterized protein [K02325; EC 2.7.7.7]
  HG536_0C01790: uncharacterized protein [K02326; EC 2.7.7.7]
  HG536_0F01930: uncharacterized protein [K03506; EC 2.7.7.7]
  HG536_0B02470: uncharacterized protein [K04802]
  HG536_0A07380: uncharacterized protein [K10754]
  HG536_0G02040: uncharacterized protein [K10755]
  HG536_0G04610: uncharacterized protein [K10755]
  HG536_0D03570: uncharacterized protein [K10756]
  HG536_0E02110: uncharacterized protein [K10756]
  HG536_0B05190: uncharacterized protein [K10747; EC 6.5.1.1, 6.5.1.6, 6.5.1.7]

This pathway is Nucleotide excision repair - Torulaspora globosa.
KEGG pathway tgb03420
Class: Genetic Information Processing > Replication and repair

Nucleotide excision repair (NER) is a mechanism to recognize and repair bulky DNA damage caused by compounds, environmental carcinogens, and exposure to UV-light. In humans hereditary defects in the NER pathway are linked to at least three diseases: xeroderma pigmentosum (XP), Cockayne syndrome (CS), and trichothiodystrophy (TTD). The repair of damaged DNA involves at least 30 polypeptides within two different sub-pathways of NER known as transcription-coupled repair (TCR-NER) and global genome repair (GGR-NER). TCR refers to the expedited repair of lesions located in the actively transcribed strand of genes by RNA polymerase II (RNAP II). In GGR-NER the first step of damage recognition involves XPC-hHR23B complex together with XPE complex (in prokaryotes, uvrAB complex). The following steps of GGR-NER and TCR-NER are similar.
